# Phenylalanine, tyrosine and tryptophan biosynthesis - Aquirhabdus parva
KEGG pathway mbah00400
Organism: Aquirhabdus parva (Prokaryotes > Bacteria > other Gammaproteobacteria > Aquirhabdus)
Genes are placed on KEGG's reference pathway by orthology. The organism may not use every step.
Class: Metabolism > Amino acid metabolism

Shikimate pathway, phosphoenolpyruvate + erythrose-4P => chorismate (module M00022, complete in this genome)
1. Phosphoenolpyruvate + D-Erythrose 4-phosphate => 2-Dehydro-3-deoxy-D-arabino-heptonate 7-phosphate. Phosphoenolpyruvate + D-Erythrose 4-phosphate + H2O <=> 2-Dehydro-3-deoxy-D-arabino-heptonate 7-phosphate + Orthophosphate (R01826, EC 2.5.1.54). Catalysed by 3-deoxy-7-phosphoheptulonate synthase: HYN46_06060.
2. 2-Dehydro-3-deoxy-D-arabino-heptonate 7-phosphate => 3-Dehydroquinate. 2-Dehydro-3-deoxy-D-arabino-heptonate 7-phosphate <=> 3-Dehydroquinate + Orthophosphate (R03083, EC 4.2.3.4). Catalysed by 3-dehydroquinate synthase: HYN46_03045.
3. 3-Dehydroquinate <=> 3-Dehydroshikimate. 3-Dehydroquinate <=> 3-Dehydroshikimate + H2O (R03084, EC 4.2.1.10). Catalysed by 3-dehydroquinate dehydratase II: aroQ (HYN46_06845).
4. 3-Dehydroshikimate <=> Shikimate. Shikimate + NADP+ <=> 3-Dehydroshikimate + NADPH + H+ (R02413, EC 1.1.1.25). Catalysed by shikimate dehydrogenase: HYN46_12620.
5. Shikimate => Shikimate 3-phosphate. ATP + Shikimate <=> ADP + Shikimate 3-phosphate (R02412, EC 2.7.1.71). Catalysed by shikimate kinase: HYN46_03040.
6. Shikimate 3-phosphate <=> 5-O-(1-Carboxyvinyl)-3-phosphoshikimate. Phosphoenolpyruvate + Shikimate 3-phosphate <=> Orthophosphate + 5-O-(1-Carboxyvinyl)-3-phosphoshikimate (R03460, EC 2.5.1.19). Catalysed by cyclohexadieny/prephenate dehydrogenase / 3-phosphoshikimate 1-carboxyvinyltransferase: HYN46_05550.
7. 5-O-(1-Carboxyvinyl)-3-phosphoshikimate => Chorismate. 5-O-(1-Carboxyvinyl)-3-phosphoshikimate <=> Chorismate + Orthophosphate (R01714, EC 4.2.3.5). Catalysed by chorismate synthase: HYN46_08410.

Tryptophan biosynthesis, chorismate => tryptophan (module M00023, complete in this genome)
1. Chorismate => Anthranilate. Chorismate + Ammonia <=> Anthranilate + Pyruvate + H2O (R00985, EC 4.1.3.27). Catalysed by anthranilate synthase component I: trpE (HYN46_11300); anthranilate synthase component II: HYN46_05690. Alternatively: Chorismate + L-Glutamine <=> Anthranilate + Pyruvate + L-Glutamate (R00986, EC 4.1.3.27). Catalysed by anthranilate synthase component I: trpE; anthranilate synthase component II: HYN46_05690.
2. Anthranilate <=> N-(5-Phospho-D-ribosyl)anthranilate. N-(5-Phospho-D-ribosyl)anthranilate + Diphosphate <=> Anthranilate + 5-Phospho-alpha-D-ribose 1-diphosphate (R01073, EC 2.4.2.18). Catalysed by anthranilate phosphoribosyltransferase: trpD (HYN46_05685).
3. N-(5-Phospho-D-ribosyl)anthranilate <=> 1-(2-Carboxyphenylamino)-1-deoxy-D-ribulose 5-phosphate (R03509, EC 5.3.1.24). Catalysed by phosphoribosylanthranilate isomerase: HYN46_03755.
4. 1-(2-Carboxyphenylamino)-1-deoxy-D-ribulose 5-phosphate <=> Indoleglycerol phosphate. 1-(2-Carboxyphenylamino)-1-deoxy-D-ribulose 5-phosphate <=> Indoleglycerol phosphate + CO2 + H2O (R03508, EC 4.1.1.48). Catalysed by indole-3-glycerol phosphate synthase: HYN46_05680.
5. Indoleglycerol phosphate <=> L-Tryptophan. L-Serine + Indoleglycerol phosphate <=> L-Tryptophan + D-Glyceraldehyde 3-phosphate + H2O (R02722, EC 4.2.1.20). Catalysed by tryptophan synthase alpha chain: HYN46_03765; tryptophan synthase beta chain: trpB (HYN46_03760).

Phenylalanine biosynthesis, chorismate => phenylpyruvate => phenylalanine (module M00024, partly present)
1. Chorismate <=> Prephenate (R01715, EC 5.4.99.5). Catalysed by chorismate mutase: HYN46_14920; chorismate mutase / prephenate dehydratase: HYN46_05540.
2. Prephenate => Phenylpyruvate. Prephenate <=> Phenylpyruvate + H2O + CO2 (R01373, EC 4.2.1.51). Catalysed by chorismate mutase / prephenate dehydratase: HYN46_05540.
3. Phenylpyruvate <=> L-Phenylalanine. L-Phenylalanine + 2-Oxoglutarate <=> Phenylpyruvate + L-Glutamate (R00694, EC 2.6.1.1, 2.6.1.9). Catalysed by aspartate aminotransferase: HYN46_09080; histidinol-phosphate aminotransferase: HYN46_00775, HYN46_08765, HYN46_05545.

Further reactions
* Prephenate <=> 3-(4-Hydroxyphenyl)pyruvate. Prephenate + NAD+ <=> 3-(4-Hydroxyphenyl)pyruvate + CO2 + NADH + H+ (R01728, EC 1.3.1.12). Catalysed by cyclohexadieny/prephenate dehydrogenase / 3-phosphoshikimate 1-carboxyvinyltransferase: HYN46_05550.
* 3-(4-Hydroxyphenyl)pyruvate <=> L-Tyrosine. L-Tyrosine + 2-Oxoglutarate <=> 3-(4-Hydroxyphenyl)pyruvate + L-Glutamate (R00734, EC 2.6.1.1, 2.6.1.9). Catalysed by aspartate aminotransferase: HYN46_09080; histidinol-phosphate aminotransferase: HYN46_00775, HYN46_08765, HYN46_05545.
* L-Arogenate => L-Tyrosine. L-Arogenate + NAD+ <=> L-Tyrosine + CO2 + NADH + H+ (R00732, EC 1.3.1.43). Catalysed by cyclohexadieny/prephenate dehydrogenase / 3-phosphoshikimate 1-carboxyvinyltransferase: HYN46_05550.
* L-Arogenate => L-Phenylalanine. L-Arogenate <=> L-Phenylalanine + H2O + CO2 (R00691, EC 4.2.1.51). Catalysed by chorismate mutase / prephenate dehydratase: HYN46_05540.
* Indoleglycerol phosphate <=> Indole. Indoleglycerol phosphate <=> Indole + D-Glyceraldehyde 3-phosphate (R02340, EC 4.2.1.20). Catalysed by tryptophan synthase alpha chain: HYN46_03765; tryptophan synthase beta chain: trpB.
* Indole => L-Tryptophan. L-Serine + Indole <=> L-Tryptophan + H2O (R00674, EC 4.2.1.20). Catalysed by tryptophan synthase alpha chain: HYN46_03765; tryptophan synthase beta chain: trpB.

Modules complete in this genome
* Shikimate pathway, phosphoenolpyruvate + erythrose-4P => chorismate (M00022)
* Tryptophan biosynthesis, chorismate => tryptophan (M00023)
